Ethanolamine degradation in Nocardia veterana

Class: Amine and polyamine degradation. Proteins placed by automatic annotation (unreviewed entries).

Member: ethanolamine ammonia-lyase (EC 4.3.1.7). Genes: eutC (HGA07_13340, A0A7X6LXZ9), eutB (HGA07_13335, A0A7X6LYN2)
  ethanolamine = acetaldehyde + NH4(+) [RHEA:15313]
